Organism: Solanum tuberosum
Source: MapMan bin assignment (PLAZA 5.0)

Genes assigned to this bin (1):
- LOC102600994 (AP-2 complex subunit mu-like)

MapMan bin: Vesicle trafficking > post-Golgi trafficking > clathrin coated vesicle (CCV) machinery > AP-2 cargo adaptor complex > medium subunit mu (AP2M)
Identifier: 22.3.1.3.3
Parent bin: Vesicle trafficking > post-Golgi trafficking > clathrin coated vesicle (CCV) machinery > AP-2 cargo adaptor complex
